Pathway: Fructose and mannose metabolism - Microcella alkaliphila
KEGG pathway malk00051
Organism: Microcella alkaliphila (Prokaryotes > Bacteria > Actinomycetota > Microcella)
The steps and any description are KEGG's general ones. This genome's genes are matched to them by orthology.
Class: Metabolism > Carbohydrate metabolism

[GDP-Man biosynthesis, Fru-6P => GDP-Man (module M01000, complete in this genome)]
(1) D-Fructose 6-phosphate <=> D-Mannose 6-phosphate. D-Mannose 6-phosphate <=> D-Fructose 6-phosphate (R00772, EC 5.3.1.8). Catalysed by mannose-6-phosphate isomerase: MalAC0309_0366, manA (MalAC0309_2255).
(2) D-Mannose 6-phosphate <=> D-Mannose 1-phosphate (R01818, EC 5.4.2.8). Catalysed by phosphomannomutase: manB (MalAC0309_2248), cpsG (MalAC0309_2330).
(3) D-Mannose 1-phosphate => GDP-mannose. GTP + D-Mannose 1-phosphate <=> Diphosphate + GDP-mannose (R00885, EC 2.7.7.13). Catalysed by mannose-1-phosphate guanylyltransferase: manC (MalAC0309_2343).

[Further reactions]
- D-Fructose => D-Fructose 6-phosphate. ATP + D-Fructose <=> ADP + D-Fructose 6-phosphate (R00760, EC 2.7.1.4). Catalysed by fructokinase: MalAC0309_1766.
- D-Fructose 6-phosphate => D-Fructose 1,6-bisphosphate. ATP + D-Fructose 6-phosphate <=> ADP + D-Fructose 1,6-bisphosphate (R00756, EC 2.7.1.11). Catalysed by 6-phosphofructokinase 2: MalAC0309_0376; ATP-dependent phosphofructokinase / diphosphate-dependent phosphofructokinase: pfkA (MalAC0309_0284).
- D-Fructose 1,6-bisphosphate => D-Fructose 6-phosphate. D-Fructose 1,6-bisphosphate + H2O <=> D-Fructose 6-phosphate + Orthophosphate (R00762, EC 3.1.3.11). Catalysed by fructose-1,6-bisphosphatase II: glpX (MalAC0309_0877).
- D-Fructose 6-phosphate <=> D-Fructose 1,6-bisphosphate. Diphosphate + D-Fructose 6-phosphate <=> Orthophosphate + D-Fructose 1,6-bisphosphate (R00764, EC 2.7.1.90). Catalysed by ATP-dependent phosphofructokinase / diphosphate-dependent phosphofructokinase: pfkA.
- D-Fructose 1,6-bisphosphate <=> D-Glyceraldehyde 3-phosphate. D-Fructose 1,6-bisphosphate <=> Glycerone phosphate + D-Glyceraldehyde 3-phosphate (R01068, EC 4.1.2.13). Catalysed by fructose-bisphosphate aldolase, class II: MalAC0309_0357, fba (MalAC0309_0876).
- D-Glyceraldehyde 3-phosphate <=> Glycerone phosphate (R01015, EC 5.3.1.1). Catalysed by triosephosphate isomerase (TIM): tpiA (MalAC0309_1472).
- D-Fructose 1-phosphate <=> Glycerone phosphate + D-Glyceraldehyde (R02568, EC 4.1.2.13). Catalysed by fructose-bisphosphate aldolase, class II: MalAC0309_0357, fba.
- D-Fructose 1-phosphate => D-Fructose 1,6-bisphosphate. ATP + D-Fructose 1-phosphate <=> ADP + D-Fructose 1,6-bisphosphate (R13203, EC 2.7.1.56). Catalysed by 1-phosphofructokinase: MalAC0309_0356, fruK (MalAC0309_2433).
- D-Fructose => D-Fructose 1-phosphate. Protein N(pi)-phospho-L-histidine + D-Fructose <=> Protein histidine + D-Fructose 1-phosphate (R03232, EC 2.7.1.202). Catalysed by fructose PTS system EIIBC or EIIC component: fruA (MalAC0309_2432).
- L-Rhamnose <=> L-Rhamnulose (R02437, EC 5.3.1.14). Catalysed by L-rhamnose isomerase / sugar isomerase: MalAC0309_0350.
- L-Rhamnulose => L-Rhamnulose 1-phosphate. ATP + L-Rhamnulose <=> ADP + L-Rhamnulose 1-phosphate (R03014, EC 2.7.1.5). Catalysed by rhamnulokinase: MalAC0309_0353.
- 2-Dehydro-3-deoxy-L-rhamnonate => 2,4-Diketo-3-deoxy-L-fuconate. 2-Dehydro-3-deoxy-L-rhamnonate + NAD+ <=> 2,4-Diketo-3-deoxy-L-fuconate + NADH + H+ (R11339, EC 1.1.1.401). Catalysed by 2-dehydro-3-deoxy-L-rhamnonate dehydrogenase (NAD+): MalAC0309_0327.
- D-Sorbitol <=> D-Fructose. D-Sorbitol + NAD+ <=> D-Fructose + NADH + H+ (R00875, EC 1.1.1.14). Catalysed by L-iditol 2-dehydrogenase: MalAC0309_0095.
- alpha-D-Glucose <=> D-Fructose (R00878, EC 5.3.1.5). Catalysed by xylose isomerase: MalAC0309_0385.
- D-Sorbitol => alpha-D-Glucose. D-Sorbitol + Oxygen <=> alpha-D-Glucose + Hydrogen peroxide (R11620, EC 1.1.3.41). Catalysed by alditol oxidase: MalAC0309_2521.
- D-Allose 6-phosphate <=> D-Allulose 6-phosphate (R09030, EC 5.3.1.6). Catalysed by ribose 5-phosphate isomerase B: rpiB (MalAC0309_2098).
- L-Fucose => L-Fucono-1,5-lactone. L-Fucose + NAD+ <=> L-Fucono-1,5-lactone + NADH + H+ (R08926, EC 1.1.1.122). Catalysed by D-threo-aldose 1-dehydrogenase: MalAC0309_2486.
- L-Fucono-1,5-lactone => L-Fuconate. L-Fucono-1,5-lactone + H2O <=> L-Fuconate (R10689, EC 3.1.1.120). Catalysed by L-fucono-1,5-lactonase: MalAC0309_2482.
- L-Fuconate => 2-Dehydro-3-deoxy-L-fuconate. L-Fuconate <=> 2-Dehydro-3-deoxy-L-fuconate + H2O (R03688, EC 4.2.1.68). Catalysed by L-fuconate dehydratase: MalAC0309_2472.
- alpha-L-Fucopyranose <=> beta-L-Fucopyranose (R10764, EC 5.1.3.29). Catalysed by L-fucose mutarotase: MalAC0309_2647.
- D-Mannitol 1-phosphate <=> D-Fructose 6-phosphate. D-Mannitol 1-phosphate + NAD+ <=> D-Fructose 6-phosphate + NADH + H+ (R00758, EC 1.1.1.17). Catalysed by mannitol-1-phosphate 5-dehydrogenase: mtlD (MalAC0309_0727).
- Mannitol <=> D-Fructose. Mannitol + NAD+ <=> D-Fructose + NADH + H+ (R00868, EC 1.1.1.67). Catalysed by mannitol 2-dehydrogenase: MalAC0309_0371.
- D-Mannitol 1-phosphate <=> Mannitol. D-Mannitol 1-phosphate + H2O <=> Mannitol + Orthophosphate (R02167, EC 3.1.3.22). Catalysed by mannitol-1-/sugar-/sorbitol-6-phosphatase: MalAC0309_0369.
- Mannitol => D-Mannitol 1-phosphate. Protein N(pi)-phospho-L-histidine + Mannitol <=> Protein histidine + D-Mannitol 1-phosphate (R02704, EC 2.7.1.197). Catalysed by mannitol PTS system EIIA component: MalAC0309_0726; mannitol PTS system EIICBA or EIICB component: mtlA (MalAC0309_0725).

[Modules complete in this genome]
- GDP-Man biosynthesis, Fru-6P => GDP-Man (M01000)
